# Protein translocation > endoplasmic reticulum > GET post-translational insertion system > GET4-GET5 scaffold subcomplex

Organism: Glycine max
Source: MapMan bin assignment (MapMan store resource 533)

Protein translocation > endoplasmic reticulum > GET post-translational insertion system > GET4-GET5 scaffold subcomplex > GET3-recruitment component GET4 (2):
LOC100805783, LOC100780059

Protein translocation > endoplasmic reticulum > GET post-translational insertion system > GET4-GET5 scaffold subcomplex > component SGT2 (2):
- LOC100775346 (small glutamine-rich tetratricopeptide repeat-containing protein)
- LOC100799770 (small glutamine-rich tetratricopeptide repeat-containing protein)

Identifier: 23.3.2.4
Parent bin: Protein translocation > endoplasmic reticulum > GET post-translational insertion system
Child terms with annotated genes: Protein translocation > endoplasmic reticulum > GET post-translational insertion system > GET4-GET5 scaffold subcomplex > GET3-recruitment component GET4 (2); Protein translocation > endoplasmic reticulum > GET post-translational insertion system > GET4-GET5 scaffold subcomplex > component SGT2 (2)
